Pathway: Cholinergic synapse - Antechinus flavipes (yellow-footed antechinus)
KEGG pathway afz04725
Organism: Antechinus flavipes (yellow-footed antechinus) (Eukaryotes > Animals > Mammals > other Metatheria)
Projected from a reference pathway through KEGG orthologs, so not all of it need apply to this organism.
Class: Organismal Systems > Nervous system

Interactions and regulation (reference wiring, genes placed by orthology):
  Key: -> activation, -| inhibition, => induced expression, =| repressed expression, --- binding, -+- dissociation, ..> indirect effect, -/- lost interaction, ... state change.
  Calcium cation -> PRKCA/PRKCB/PRKCG
  Acetylcholine -> CHRM2; CHRM4; CHRNA7; CHRM1/CHRM3/CHRM5; CHRM5; CHRM3; CHRM1; CHRNA7 group (CHRNA7, CHRNA4, CHRNB2, CHRNA3, CHRNB4, CHRNA6)
  CHRM2 -> GNAI1 group (GNAI1, GNAI2, GNAI3, GNAO1, GNB1, GNB2, GNB3, GNB4, GNB5, GNG3, GNG4, GNG5, GNG7, GNG8, GNG10, GNG14, GNG12, GNG13, GNGT1, GNGT2, 127549287 [GNG11])
  GNAI1 group -| CACNA1A/CACNA1B
  CHRM4 -> GNAI1 group
  CHRM1 -> GNA11/127541331 [GNAQ]
  GNA11/127541331 [GNAQ] -> PLCB3 group (PLCB3, PLCB4, PLCB1, PLCB2)
  PLCB3 group -> D-myo-Inositol 1,4,5-trisphosphate; Diacylglycerol
  Diacylglycerol -> PRKCA/PRKCB/PRKCG
  D-myo-Inositol 1,4,5-trisphosphate -> ITPR1/ITPR2/ITPR3
  CHRM3 -> GNA11/127541331 [GNAQ]
  CHRM5 -> GNA11/127541331 [GNAQ]
  GNAI1 group -> KCNJ3/KCNJ6; PIK3CG/PIK3R5
  GNAI1 group -| ADCY1 group (ADCY1, ADCY2, ADCY3, ADCY4, ADCY5, ADCY6, ADCY7, ADCY8, ADCY9)
  PIK3CG/PIK3R5 -> HRAS group (HRAS, KRAS, NRAS, 127537819 [KRAS], 127537860 [KRAS], 127538037 [KRAS], 127538119 [KRAS], 127538128 [KRAS], 127538787 [KRAS], 127538953 [KRAS], 127539191 [KRAS], 127539349 [KRAS], 127539435 [KRAS], 127539441 [KRAS], 127541495 [KRAS], 127564364 [KRAS], 127564665 [KRAS], 127564858 [KRAS], 127564890 [KRAS], 127564892 [KRAS], 127538788 [NRAS], 127538790 [NRAS], 127538791 [NRAS], 127538792 [NRAS], 127538794 [NRAS], 127541494 [NRAS]) (indirect effect)
  HRAS group -> MAP2K1 (indirect effect)
  MAP2K1 -> MAPK1/MAPK3 (phosphorylation)
  MAPK1/MAPK3 -> FOS
  ADCY1 group -> 3',5'-Cyclic AMP
  3',5'-Cyclic AMP -> PRKACA group (PRKACA, PRKACB, 127543087 [PKA], 127548938 [PKA])
  PRKACA group -> Sodium cation/Calcium cation
  PRKACA group -> ADCY1 group
  PRKACA group -> MAPK1/MAPK3 (indirect effect)
  Sodium cation/Calcium cation -> CAMK2D group (CAMK2D, CAMK2B, CAMK2A, CAMK2G, CAMK4); FYN
  FYN -> PIK3CA group (PIK3CA, PIK3CB, PIK3CD, PIK3R2, PIK3R1, PIK3R3)
  PIK3CA group -> AKT1/AKT2/AKT3 (phosphorylation)
  AKT1/AKT2/AKT3 -> BCL2
  CAMK2D group -> MAPK1/MAPK3 (indirect effect)
  MAPK1/MAPK3 -> CREB1 group (CREB1, ATF4, CREB3L2, CREB3L1, CREB3, CREB3L3, CREB3L4, CREB5) (indirect effect)
  CHRNA7 group -> JAK2
  JAK2 -> PIK3CA group

Genes:
  CHAT (127546947): choline O-acetyltransferase [K00623; EC 2.3.1.6]
  PIK3CA (127552891): phosphatidylinositol 4,5-bisphosphate 3-kinase catalytic subunit alpha isoform isoform X1 [K00922; EC 2.7.1.153]
  PIK3CB (127554245): phosphatidylinositol 4,5-bisphosphate 3-kinase catalytic subunit beta isoform [K00922; EC 2.7.1.153]
  PIK3CD (127555896): phosphatidylinositol 4,5-bisphosphate 3-kinase catalytic subunit delta isoform [K00922; EC 2.7.1.153]
  ACHE (127560963): acetylcholinesterase [K01049; EC 3.1.1.7]
  BCL2 (127543678): apoptosis regulator Bcl-2 [K02161]
  PIK3R2 (127545225): phosphatidylinositol 3-kinase regulatory subunit beta [K02649]
  PIK3R1 (127558297): phosphatidylinositol 3-kinase regulatory subunit alpha isoform X1 [K02649]
  PIK3R3 (127563398): phosphatidylinositol 3-kinase regulatory subunit gamma isoform X1 [K02649]
  PRKCA (127560569): protein kinase C alpha type [K02677; EC 2.7.11.13]
  HRAS (127540068): GTPase HRas [K02833]
  CHRM1 (127539630): muscarinic acetylcholine receptor M1 [K04129]
  CHRM2 (127537791): muscarinic acetylcholine receptor M2 [K04130]
  CHRM3 (127559613): muscarinic acetylcholine receptor M3 [K04131]
  CHRM4 (127540382): muscarinic acetylcholine receptor M4 [K04132]
  CHRM5 (127549186): muscarinic acetylcholine receptor M5 [K04133]
  CACNA1A (127544819): voltage-dependent P/Q-type calcium channel subunit alpha-1A isoform X1 [K04344]
  127543087: cAMP-dependent protein kinase catalytic subunit alpha [K04345; EC 2.7.11.11]
  PRKACA (127544835): cAMP-dependent protein kinase catalytic subunit alpha [K04345; EC 2.7.11.11]
  127548938: cAMP-dependent protein kinase catalytic subunit alpha-like [K04345; EC 2.7.11.11]
  PRKACB (127563015): cAMP-dependent protein kinase catalytic subunit beta isoform X1 [K04345; EC 2.7.11.11]
  GNG14 (127544789): guanine nucleotide-binding protein G(I)/G(S)/G(O) subunit gamma-12 [K04347]
  GNG12 (127563175): guanine nucleotide-binding protein G(I)/G(S)/G(O) subunit gamma-12 [K04347]
  MAP2K1 (127551242): dual specificity mitogen-activated protein kinase kinase 1 [K04368; EC 2.7.12.2]
  MAPK1 (127545795): mitogen-activated protein kinase 1 isoform X1 [K04371; EC 2.7.11.24]
  MAPK3 (127556083): mitogen-activated protein kinase 3 [K04371; EC 2.7.11.24]
  ATF4 (127538329): LOW QUALITY PROTEIN: cyclic AMP-dependent transcription factor ATF-4 [K04374]
  FOS (127549484): protein c-Fos [K04379]
  JAK2 (127555440): tyrosine-protein kinase JAK2 isoform X1 [K04447; EC 2.7.10.2]
  AKT1 (127549861): RAC-alpha serine/threonine-protein kinase [K04456; EC 2.7.11.1]
  AKT2 (127556193): RAC-beta serine/threonine-protein kinase [K04456; EC 2.7.11.1]
  AKT3 (127559596): RAC-gamma serine/threonine-protein kinase isoform X1 [K04456; EC 2.7.11.1]
  CAMK2D (127540938): calcium/calmodulin-dependent protein kinase type II subunit delta isoform X1 [K04515; EC 2.7.11.17]
  CAMK2B (127548830): calcium/calmodulin-dependent protein kinase type II subunit beta isoform X1 [K04515; EC 2.7.11.17]
  CAMK2A (127550086): calcium/calmodulin-dependent protein kinase type II subunit alpha isoform X1 [K04515; EC 2.7.11.17]
  CAMK2G (127551909): calcium/calmodulin-dependent protein kinase type II subunit gamma isoform X1 [K04515; EC 2.7.11.17]
  GNAO1 (127550729): guanine nucleotide-binding protein G(o) subunit alpha [K04534]
  GNB1 (127555995): guanine nucleotide-binding protein G(I)/G(S)/G(T) subunit beta-1 [K04536]
  GNB2 (127560972): guanine nucleotide-binding protein G(I)/G(S)/G(T) subunit beta-2 [K04537]
  GNB4 (127552896): guanine nucleotide-binding protein subunit beta-4 [K04538]
  GNB5 (127551163): guanine nucleotide-binding protein subunit beta-5 [K04539]
  GNG3 (127539955): guanine nucleotide-binding protein G(I)/G(S)/G(O) subunit gamma-3 [K04540]
  GNG4 (127559635): guanine nucleotide-binding protein G(I)/G(S)/G(O) subunit gamma-4 [K04541]
  GNG5 (127563022): guanine nucleotide-binding protein G(I)/G(S)/G(O) subunit gamma-5 [K04542]
  GNG7 (127545135): guanine nucleotide-binding protein G(I)/G(S)/G(O) subunit gamma-7 [K04543]
  GNG8 (127556271): guanine nucleotide-binding protein G(I)/G(S)/G(O) subunit gamma-8 [K04544]
  GNG10 (127537835): guanine nucleotide-binding protein G(I)/G(S)/G(O) subunit gamma-10 [K04545]
  127549287: guanine nucleotide-binding protein G(I)/G(S)/G(O) subunit gamma-11 [K04546]
  GNG13 (127543277): guanine nucleotide-binding protein G(I)/G(S)/G(O) subunit gamma-13 [K04547]
  GNGT1 (127546557): guanine nucleotide-binding protein G(T) subunit gamma-T1 [K04548]
  GNGT2 (127560296): guanine nucleotide-binding protein G(I)/G(S)/G(O) subunit gamma-T2 [K04549]
  GNAI1 (127538251): guanine nucleotide-binding protein G(i) subunit alpha [K04630]
  GNAI2 (127554531): guanine nucleotide-binding protein G(i) subunit alpha [K04630]
  GNAI3 (127559382): guanine nucleotide-binding protein G(i) subunit alpha [K04630]
  127541331: guanine nucleotide-binding protein G(q) subunit alpha [K04634]
  GNA11 (127545247): guanine nucleotide-binding protein subunit alpha-11 [K04635]
  CHRNA3 (127552054): nicotinic acetylcholine receptor alpha-3 [K04805]
  CHRNA4 (127549021): nicotinic acetylcholine receptor alpha-4 [K04806]
  CHRNA6 (127546487): nicotinic acetylcholine receptor alpha-6 [K04808]
  CHRNA7 (127551206): nicotinic acetylcholine receptor alpha-7 [K04809]
  CHRNB2 (127559851): nicotinic acetylcholine receptor beta-2 [K04813]
  CHRNB4 (127547199): nicotinic acetylcholine receptor beta-4 [K04815]
  CACNA1B (127549060): voltage-dependent N-type calcium channel subunit alpha-1B [K04849]
  CACNA1C (127564847): voltage-dependent L-type calcium channel subunit alpha-1C [K04850]
  CACNA1D (127550201): voltage-dependent L-type calcium channel subunit alpha-1D [K04851]
  CACNA1F (127543177): LOW QUALITY PROTEIN: voltage-dependent L-type calcium channel subunit alpha-1F [K04853]
  CACNA1S (127562742): voltage-dependent L-type calcium channel subunit alpha-1S isoform X1 [K04857]
  KCNQ1 (127541829): potassium voltage-gated channel KQT-like subfamily member 1 [K04926]
  KCNQ2 (127549022): potassium voltage-gated channel KQT-like subfamily member 2 [K04927]
  KCNQ3 (127544460): potassium voltage-gated channel KQT-like subfamily member 3 [K04928]
  KCNQ4 (127555478): potassium voltage-gated channel KQT-like subfamily member 4 [K04929]
  KCNQ5 (127561906): potassium voltage-gated channel KQT-like subfamily member 5 [K04930]
  ITPR1 (127551451): inositol 1,4,5-trisphosphate receptor type 1 isoform X1 [K04958]
  ITPR2 (127539174): inositol 1,4,5-trisphosphate receptor type 2 [K04959]
  ITPR3 (127561144): inositol 1,4,5-trisphosphate receptor type 3 isoform X1 [K04960]
  KCNJ2 (127560536): potassium inwardly-rectifying channel subfamily J member 2 [K04996]
  KCNJ3 (127554650): G protein-activated inward rectifier potassium channel 1 isoform X1 [K04997]
  KCNJ6 (127553837): G protein-activated inward rectifier potassium channel 2 [K05000]
  127563301: potassium inwardly-rectifying channel subfamily J member 12/18 [K05005]
  KCNJ14 (127556531): potassium inwardly-rectifying channel subfamily J member 14 [K05007]
  FYN (127562100): tyrosine-protein kinase Fyn isoform X1 [K05703; EC 2.7.10.2]
  PLCB3 (127539641): 1-phosphatidylinositol 4,5-bisphosphate phosphodiesterase beta-3 isoform X1 [K05858; EC 3.1.4.11]
  PLCB4 (127548499): 1-phosphatidylinositol 4,5-bisphosphate phosphodiesterase beta-4 isoform X1 [K05858; EC 3.1.4.11]
  PLCB1 (127548500): 1-phosphatidylinositol 4,5-bisphosphate phosphodiesterase beta-1 isoform X1 [K05858; EC 3.1.4.11]
  PLCB2 (127549225): 1-phosphatidylinositol 4,5-bisphosphate phosphodiesterase beta-2 isoform X1 [K05858; EC 3.1.4.11]
  CAMK4 (127560098): calcium/calmodulin-dependent protein kinase type IV [K05869; EC 2.7.11.17]
  CREB1 (127553178): cyclic AMP-responsive element-binding protein 1 isoform X1 [K05870]
  GNB3 (127539236): guanine nucleotide-binding protein G(I)/G(S)/G(T) subunit beta-3 [K07825]
  127537819: GTPase NRas-like [K07827]
  127537860: GTPase NRas-like [K07827]
  127538037: ras-like protein [K07827]
  127538119: ras-like protein [K07827]
  127538128: LOW QUALITY PROTEIN: ras-like protein [K07827]
  127538787: ras-like protein [K07827]
  127538953: ras-like protein [K07827]
  127539191: ras-like protein [K07827]
  127539349: GTPase NRas-like [K07827]
  127539435: ras-like protein [K07827]
  127539441: ras protein let-60-like [K07827]
  127541495: ras-like protein [K07827]
  127564364: ras-like protein [K07827]
  127564665: ras-like protein [K07827]
  KRAS (127564806): GTPase KRas isoform X1 [K07827]
  127564858: GTPase KRas-like [K07827]
  127564890: ras-like protein [K07827]
  127564892: GTPase NRas-like [K07827]
  127538788: GTPase NRas-like [K07828]
  127538790: GTPase NRas-like [K07828]
  127538791: GTPase NRas-like [K07828]
  127538792: GTPase NRas-like [K07828]
  127538794: GTPase NRas-like [K07828]
  127541494: ras-like protein [K07828]
  NRAS (127559280): GTPase NRas [K07828]
  ADCY1 (127544134): adenylate cyclase 1 [K08041; EC 4.6.1.1]
  ADCY2 (127543614): adenylate cyclase 2 [K08042; EC 4.6.1.1]
  ADCY3 (127548786): adenylate cyclase 3 [K08043; EC 4.6.1.1]
  ADCY4 (127551100): adenylate cyclase 4 [K08044; EC 4.6.1.1]
  ADCY5 (127554148): adenylate cyclase 5 [K08045; EC 4.6.1.1]
  ADCY6 (127564773): adenylate cyclase 6 [K08046; EC 4.6.1.1]
  ADCY7 (127550695): adenylate cyclase 7 [K08047; EC 4.6.1.1]
  ADCY8 (127544457): adenylate cyclase 8 [K08048; EC 4.6.1.1]
  ADCY9 (127542142): adenylate cyclase 9 [K08049; EC 4.6.1.1]
  CREB5 (127539046): cyclic AMP-responsive element-binding protein 5 isoform X1 [K09047]
  CREB3L2 (127538146): cyclic AMP-responsive element-binding protein 3-like protein 2 [K09048]
  CREB3L1 (127539809): cyclic AMP-responsive element-binding protein 3-like protein 1 [K09048]
  CREB3 (127540403): cyclic AMP-responsive element-binding protein 3 [K09048]
  CREB3L3 (127544947): cyclic AMP-responsive element-binding protein 3-like protein 3 isoform X1 [K09048]
  CREB3L4 (127559872): cyclic AMP-responsive element-binding protein 3-like protein 4 [K09048]
  SLC5A7 (127553522): solute carrier family 5 (high affinity choline transporter), member 7 [K14387]
  SLC18A3 (127551797): MFS transporter, DHA1 family, solute carrier family 18 (vesicular acetylcholine transporter), member A3 [K14636]
  PRKCB (127541963): protein kinase C beta type isoform X1 [K19662; EC 2.7.11.13]
  PRKCG (127556522): protein kinase C gamma type [K19663; EC 2.7.11.13]
  PIK3CG (127538848): phosphatidylinositol 4,5-bisphosphate 3-kinase catalytic subunit gamma isoform isoform X1 [K21289; EC 2.7.1.153]
  PIK3R5 (127560797): phosphoinositide 3-kinase regulatory subunit 5 isoform X1 [K21290]
